Organism: Heyndrickxia sporothermodurans. Proteins placed by automatic annotation (unreviewed entries).

Sub-pathway: D-ribose 5-phosphate from beta-D-ribopyranose
Step 2 of 2: ribokinase (EC 2.7.1.15). Genes: rbsK (B4102_0720, A0A150L8R9)
  D-ribose + ATP = D-ribose 5-phosphate + ADP + H(+) [RHEA:13697]

Pathway: D-ribose degradation (carbohydrate metabolism) in Heyndrickxia sporothermodurans.
